# Propanoate metabolism - Polystyrenella longa
KEGG pathway plon00640
Organism: Polystyrenella longa (Prokaryotes > Bacteria > Planctomycetota > Polystyrenella)
The steps and any description are KEGG's general ones. This genome's genes are matched to them by orthology.
Only part of this genome's gene assignments is listed here.
Class: Metabolism > Carbohydrate metabolism

Reactions:
Propanoyl-CoA <=> Propenoyl-CoA. Electron-transferring flavoprotein + Propanoyl-CoA <=> Reduced electron-transferring flavoprotein + Propenoyl-CoA (R04432, EC 1.3.8.1). Catalysed by butyryl-CoA dehydrogenase: mmgC_1 (Pla110_18120).
Propenoyl-CoA <=> 3-Hydroxypropionyl-CoA. 3-Hydroxypropionyl-CoA <=> Propenoyl-CoA + H2O (R03045, EC 4.2.1.17). Catalysed by 3-hydroxyacyl-CoA dehydrogenase / enoyl-CoA hydratase / 3-hydroxybutyryl-CoA epimerase / enoyl-CoA isomerase: fadB_1 (Pla110_18130), fadB_2 (Pla110_21470).
Oxaloacetate + Propanoyl-CoA <=> 2-Methylcitrate. 2-Methylcitrate + CoA <=> Propanoyl-CoA + Oxaloacetate + H2O (R00931, EC 2.3.3.5). Catalysed by 2-methylcitrate synthase: citZ_1 (Pla110_02120).
(Z)-But-2-ene-1,2,3-tricarboxylate <=> (2S,3R)-3-Hydroxybutane-1,2,3-tricarboxylate. (2S,3R)-3-Hydroxybutane-1,2,3-tricarboxylate <=> (Z)-But-2-ene-1,2,3-tricarboxylate + H2O (R04425, EC 4.2.1.99). Catalysed by aconitate hydratase A / 2-methylisocitrate dehydratase: acn (Pla110_16260).
Propanoyl-CoA <=> Propionyladenylate. Propionyladenylate + CoA <=> AMP + Propanoyl-CoA (R00926, EC 6.2.1.1). Catalysed by acetyl-CoA synthetase: acsA (Pla110_39700).
Propionyladenylate <=> Propanoate. ATP + Propanoate <=> Diphosphate + Propionyladenylate (R01354, EC 6.2.1.1). Catalysed by acetyl-CoA synthetase: acsA.
Propanoyl phosphate <=> Propanoyl-CoA. Propanoyl-CoA + Orthophosphate <=> Propanoyl phosphate + CoA (R00921, EC 2.3.1.8). Catalysed by putative phosphotransacetylase: pduL (Pla110_05730).
Enzyme N6-(dihydrolipoyl)lysine => Enzyme N6-(lipoyl)lysine. Enzyme N6-(dihydrolipoyl)lysine + NAD+ <=> Enzyme N6-(lipoyl)lysine + NADH + H+ (R07618, EC 1.8.1.4). Catalysed by dihydrolipoyl dehydrogenase: lpd (Pla110_26690), lpdA (Pla110_36220).
Propanoate <=> Propanoyl-CoA. Acetyl-CoA + Propanoate <=> Acetate + Propanoyl-CoA (R00928, EC 2.8.3.1). Catalysed by propionate CoA-transferase: ydiF (Pla110_28290).
Propanoate <=> Propanoyl phosphate. ATP + Propanoate <=> ADP + Propanoyl phosphate (R01353, EC 2.7.2.1). Catalysed by acetate kinase: ackA (Pla110_05760).
beta-Alanine <=> 3-Oxopropanoate. beta-Alanine + 2-Oxoglutarate <=> 3-Oxopropanoate + L-Glutamate (R00908, EC 2.6.1.19). Catalysed by 4-aminobutyrate aminotransferase / (S)-3-amino-2-methylpropionate transaminase / 5-aminovalerate transaminase: davT (Pla110_01940).
Acetyl-CoA => Malonyl-CoA. ATP + Acetyl-CoA + HCO3- <=> ADP + Orthophosphate + Malonyl-CoA (R00742, EC 6.4.1.2). Catalysed by acetyl-CoA carboxylase, biotin carboxylase subunit: accC (Pla110_44700); acetyl-CoA carboxylase carboxyl transferase subunit alpha: accA (Pla110_15820); acetyl-CoA carboxylase carboxyl transferase subunit beta: accD (Pla110_45100); acetyl-CoA carboxylase biotin carboxyl carrier protein: accB (Pla110_44690).
Succinate <=> Succinyl-CoA. ATP + Succinate + CoA <=> ADP + Orthophosphate + Succinyl-CoA (R00405, EC 6.2.1.5). Catalysed by succinyl-CoA synthetase alpha subunit: sucD_2 (Pla110_14400); succinyl-CoA synthetase beta subunit: sucC (Pla110_14390).
2-Hydroxybutanoic acid <=> 2-Oxobutanoate. 2-Hydroxybutanoic acid + NAD+ <=> 2-Oxobutanoate + NADH + H+ (R01000, EC 1.1.1.27). Catalysed by L-lactate dehydrogenase: ldhB (Pla110_05840).
(S)-Lactate <=> Lactoyl-CoA. Lactoyl-CoA + Propanoate <=> (S)-Lactate + Propanoyl-CoA (R01449, EC 2.8.3.1). Catalysed by propionate CoA-transferase: ydiF.
